# Galactose-1-phosphate uridylyltransferase (Galt, UniProt Q4KM61)

Organism: Rattus norvegicus
EC: 2.7.7.12
Copies in the complex: 2

## Function
Plays an important role in galactose metabolism.

## Reactions catalysed
Uridine diphosphategalactose + Glucose 1-phosphate <=> Uridine diphosphate glucose + Galactose 1-phosphate
Uridine diphosphate glucose + Galactose 1-phosphate <=> Uridine diphosphategalactose + Glucose 1-phosphate
Uridine diphosphategalactose + Glucose 1-phosphate => Galactose 1-phosphate + Uridine diphosphate glucose